# Insect hormone biosynthesis - Xiphias gladius (swordfish)
KEGG pathway xgl00981
Organism: Xiphias gladius (swordfish) (Eukaryotes > Animals > Fishes > other Teleostei)
Projected from a reference pathway through KEGG orthologs, so not all of it need apply to this organism.
Class: Metabolism > Metabolism of terpenoids and polyketides

[Reactions]
- 2-trans,6-trans-Farnesal => Farnesoic acid. 2-trans,6-trans-Farnesal + NAD+ + H2O <=> Farnesoic acid + NADH + H+ (R08146, EC 1.2.1.3). Catalysed by aldehyde dehydrogenase (NAD+): 120783888, aldh16a1 (120788374), 120792071, aldh3a2b (120802386).
- Cholesterol => 7-Dehydrocholesterol. Cholesterol + Oxygen + NADH + H+ <=> 7-Dehydrocholesterol + NAD+ + 2 H2O (R11007, EC 1.14.19.21). Catalysed by cholesterol 7-desaturase: zgc:92275 (120806669).
- Cholesterol => 7-Dehydrocholesterol. Cholesterol + Oxygen + NADPH + H+ <=> 7-Dehydrocholesterol + NADP+ + 2 H2O (R11008, EC 1.14.19.21). Catalysed by cholesterol 7-desaturase: zgc:92275.
